folate polyglutamylation

Organism: Saccharomyces cerevisiae S288C
Source: YeastCyc 27.5
This pathway was predicted computationally in this organism.

Reactions in order:
1. a tetrahydrofolate + ATP + formate => an N10-formyltetrahydrofolate + ADP + phosphate (EC 6.3.4.3; FORMATETHFLIG-RXN)
   enzyme: formate—tetrahydrofolate ligase, encoded by MIS1 (YBR084W), ADE3 (YGR204W)
   enzyme: formate—tetrahydrofolate ligase, encoded by ADE3 (YGR204W); evidence: PMID 1916088
2. an N10-formyltetrahydrofolate + L-glutamate + ATP => an N10-formyltetrahydrofolate + ADP + phosphate (EC 6.3.2.17; FORMYLTHFGLUSYNTH-RXN)
   enzyme: folypolyglutamate synthetase, encoded by MET7 (YOR241W)
   enzyme: folyl-polyglutamate synthase, encoded by RMA1 (YKL132C)
3. L-serine + a tetrahydrofolate <=> glycine + a 5,10-methylenetetrahydrofolate + H2O (EC 2.1.2.1; GLYOHMETRANS-RXN)
   enzyme: glycine hydroxymethyltransferase, encoded by SHM1 (YBR263W); evidence: experimental, PMID 8132653
   enzyme: serine hydroxymethyltransferase, encoded by SHM2 (YLR058C); evidence: experimental, PMID 8132653
4. a 5,10-methylenetetrahydrofolate + L-glutamate + ATP => a 5,10-methylenetetrahydrofolate + phosphate + ADP (EC 6.3.2.17; RXN0-2921)
   enzyme: folypolyglutamate synthetase, encoded by MET7 (YOR241W)
   enzyme: folyl-polyglutamate synthase, encoded by RMA1 (YKL132C)
5. L-glutamate + a tetrahydrofolate + ATP => a tetrahydrofolate + phosphate + ADP (EC 6.3.2.17; FOLYLPOLYGLUTAMATESYNTH-RXN)
   enzyme: folylpolyglutamate synthetase, encoded by MET7 (YOR241W)
   enzyme: folyl-polyglutamate synthase, encoded by RMA1 (YKL132C)

Genes (6): MIS1, ADE3, MET7, RMA1, SHM1, SHM2

Identifier: PWY-2161
Pathway class: Folate Biosynthesis
Linked pathways: tetrahydropteroyl mono-L-glutamate -> superpathway of tetrahydrofolate biosynthesis and salvage
Evidence: computational

Summary:
Folates are required in a variety of reactions (known as one-carbon metabolism) in both bacterial and mammalian tissues, where they act as carriers of one-carbon units in various oxidation states. These one-carbon units are utilized in the biosynthesis of various cellular components, including glycine, methionine, formylmethionine, thymidylate, pantothenate and purine nucleotides.

During folate biosynthesis (as described in superpathway of tetrahydrofolate biosynthesis and salvage) the enzyme DIHYDROFOLATESYNTH-ENZRXN (encoded in Escherichia coli by EG10327) adds a glutamate residue to 7,8-dihydropteroate, resulting in 7,8-dihydrofolate, also known as H2PteGlu1. This molecule in turn is reduced by DIHYDROFOLATEREDUCT-ENZRXN (FolA) to tetrahydrofolate (H4PteGlu1, or THF). THF can then be converted to several other folate molecules [PMID 11501996]. However, most folate molecules are further modified in cells by successive additions of glutamate residues, forming folate polyglutamtes (or folylpoly-γ-glutamates). Most of the glutamates are added by γ-carboxy-linked polyglutamylation via an amide linkage to the γ-carboxylate group of the folate or folate derivative. Since these isopeptide bonds are not the normal amide bonds they are not hydrolyzed by peptidases or proteases that are specific for α-carboxyl-linked peptide bonds.

The addition of glutamyl residues probably occurs after the reduction of newly synthesized dihydrofolate to tetrahydrofolate and its conversion to other tetrahydrofolate derivatives.

Apparently, the glutamylation of folate residues serves several goals: it prevents the efflux of folates out of the cell, it increases the binding of folate cofactors to the enzymes of folate interconversion and biosynthesis, and in mammals, it allows the accumulation of folates in the mitochondria, which is required for glycine synthesis [PMID 10598551]. Folylpolyglutamates are generally better substrates for folate-dependent enzymes than their monoglutamyl counterparts. Km values decrease with increasing oligo-γ-glutamyl chain length [PMID 2688305]. At least in one case, the vitamin B12-independent methionine synthetase, there is an absolute requirement for the polyglutamate cofactor [PMID 2985605].

In addition, many folate enzymes are multifunctional and channel one-carbon units between reactions without achieving equilibrium with the cell medium. Therefore, the conjugated oligo-γ-glutamyl chain can potentially regulate the reaction rates, and allows channeling of the substrate between enzymes in a way which controls biosynthetic pathways [PMID 2688305].

Folylpoly-γ-glutamate synthetase (FPGS), the enzyme that catalyzes the conversion of folates to polyglutamates, has been purified from several organisms, including Escherichia coli [PMID 2985605]. It is a MgATP-dependent enzyme present in all cells. FPGS forms a complex with MgATP, a folate derivative, and glutamate, in an ordered manner whereby the three substrates are added sequentially [PMID 11501996]. In Escherichia coli, FPGS is a bi-functional enzyme, which also catalyzes the addition of glutamate to 7,8-dihydropteroate, generating 7,8,-dihydrofolate (dihydrofolate synthetase, (E.C# 6.3.2.12).

In exponentially growing cells of Escherichia coli folylpoly-γ- glutamates have short glutamate chain lengths: mono- and triglutamate derivatives are most abundant, with tetra-, penta- and hexaglutamate derivatives also present (in order of decreasing abundance). However, in stationary phase, cells contain longer-chain-length folypolyglutamates, with the predominant chain length containing six or seven glutamyl residues. These longer chains are generated by a second enzyme, which adds glutamate moieties in α-linkage to tetrahydropteroyl- triglutamates [PMID 3536926]. However, this enzyme has not been purified, nor has the gene encoding it been identified. 

Both folylpolyglutamate synthetases can accept several different folate derivatives as substrates. It seems that the preferred substrate for the addition of a second glutamate residue is 10-formyl-THF (10-formyl-H4PteGlu1), while the preferred substrate for the addition of a third glutamate residue is the glutamated form of 5,10-methylene-THF (5,10-methylene-H4PteGlu2).
